Purine nucleoside salvage in Muricaecibacterium torontonense

Class: Purine metabolism. Proteins placed by automatic annotation (unreviewed entries).

Member: purine-nucleoside phosphorylase (EC 2.4.2.1). Genes: E5334_02470 (A0A4S2F4H6)
  a purine 2'-deoxy-D-ribonucleoside + phosphate = a purine nucleobase + 2-deoxy-alpha-D-ribose 1-phosphate [RHEA:36431]
